Gallimonas_merdigallinarum_corn_gapFilled_adapted (ParkinsonLab/Chicken_microbiome), a genome-scale metabolic model of Candidatus Gallimonas merdigallinarum: subsystems with one or two reactions (part 2 of 2)

UDP-N-acetylmuramoyl-pentapeptide biosynthesis I (meso-diaminopimelate containing)
1. Phosphoenolpyruvate:UDP-N-acetyl-D-glucosamine 1-carboxyvinyl-transferase (rxn00461_c0), EC 2.5.1.7
   Phosphoenolpyruvate + UDP-N-acetylglucosamine => Phosphate + UDP-N-acetylglucosamine enolpyruvate  (cytosol)
   Genes: k141_1006_2293_3540
2. UDP-N-acetylmuramoyl-L-alanine:D-glutamate ligase(ADP-forming) (rxn02008_c0), EC 6.3.2.9
   ATP + D-Glutamate + UDP-N-acetylmuramoyl-L-alanine => H+ + ADP + Phosphate + UDP-N-acetylmuramoyl-L-alanyl-D-glutamate  (cytosol)
   Genes: k141_1006_1_996

UDP-N-acetylmuramoyl-pentapeptide biosynthesis III (meso-diaminopimelate containing)
1. Phosphoenolpyruvate:UDP-N-acetyl-D-glucosamine 1-carboxyvinyl-transferase (rxn00461_c0), EC 2.5.1.7
   Phosphoenolpyruvate + UDP-N-acetylglucosamine => Phosphate + UDP-N-acetylglucosamine enolpyruvate  (cytosol)
   Genes: k141_1006_2293_3540

PEPTIDOGLYCANSYN-PWY2
1. Phosphoenolpyruvate:UDP-N-acetyl-D-glucosamine 1-carboxyvinyl-transferase (rxn00461_c0), EC 2.5.1.7
   Phosphoenolpyruvate + UDP-N-acetylglucosamine => Phosphate + UDP-N-acetylglucosamine enolpyruvate  (cytosol)
   Genes: k141_1006_2293_3540
2. UDP-N-acetylmuramoyl-L-alanine:D-glutamate ligase(ADP-forming) (rxn02008_c0), EC 6.3.2.9
   ATP + D-Glutamate + UDP-N-acetylmuramoyl-L-alanine => H+ + ADP + Phosphate + UDP-N-acetylmuramoyl-L-alanyl-D-glutamate  (cytosol)
   Genes: k141_1006_1_996

L-tryptophan biosynthesis
1. L-serine hydro-lyase (adding indole; L-tryptophan-forming) (rxn00474_c0), EC 4.2.1.122
   L-Serine + indol => H2O + L-Tryptophan  (cytosol)
   Genes: k141_149_3893_5152

TRPSYN-PWY2
1. L-serine hydro-lyase (adding indole; L-tryptophan-forming) (rxn00474_c0), EC 4.2.1.122
   L-Serine + indol => H2O + L-Tryptophan  (cytosol)
   Genes: k141_149_3893_5152

L-tyrosine degradation II
1. L-Tryptophan:2-oxoglutarate aminotransferase (rxn00483_c0), EC 2.6.1.1, 2.6.1.57, 2.6.1.27
   2-Oxoglutarate + L-Tryptophan <=> L-Glutamate + Indolepyruvate  (cytosol)
   Genes: k141_598_653_1840
2. 5-Hydroxy-L-tryptophan:2-oxoglutarate aminotransferase (rxn01947_c0), EC 2.6.1.1, 2.6.1.57, 2.6.1.27
   2-Oxoglutarate + 5-Hydroxy-L-tryptophan <=> L-Glutamate + 5-Hydroxyindolepyruvate  (cytosol)
   Genes: k141_598_653_1840

4-hydroxyphenylpyruvate biosynthesis
1. L-Tryptophan:2-oxoglutarate aminotransferase (rxn00483_c0), EC 2.6.1.1, 2.6.1.57, 2.6.1.27
   2-Oxoglutarate + L-Tryptophan <=> L-Glutamate + Indolepyruvate  (cytosol)
   Genes: k141_598_653_1840
2. 5-Hydroxy-L-tryptophan:2-oxoglutarate aminotransferase (rxn01947_c0), EC 2.6.1.1, 2.6.1.57, 2.6.1.27
   2-Oxoglutarate + 5-Hydroxy-L-tryptophan <=> L-Glutamate + 5-Hydroxyindolepyruvate  (cytosol)
   Genes: k141_598_653_1840

L-tyrosine degradation IV (to 4-methylphenol)
1. L-Tryptophan:2-oxoglutarate aminotransferase (rxn00483_c0), EC 2.6.1.1, 2.6.1.57, 2.6.1.27
   2-Oxoglutarate + L-Tryptophan <=> L-Glutamate + Indolepyruvate  (cytosol)
   Genes: k141_598_653_1840
2. 5-Hydroxy-L-tryptophan:2-oxoglutarate aminotransferase (rxn01947_c0), EC 2.6.1.1, 2.6.1.57, 2.6.1.27
   2-Oxoglutarate + 5-Hydroxy-L-tryptophan <=> L-Glutamate + 5-Hydroxyindolepyruvate  (cytosol)
   Genes: k141_598_653_1840

L-tyrosine degradation V (Stickland reaction)
1. L-Tryptophan:2-oxoglutarate aminotransferase (rxn00483_c0), EC 2.6.1.1, 2.6.1.57, 2.6.1.27
   2-Oxoglutarate + L-Tryptophan <=> L-Glutamate + Indolepyruvate  (cytosol)
   Genes: k141_598_653_1840
2. 5-Hydroxy-L-tryptophan:2-oxoglutarate aminotransferase (rxn01947_c0), EC 2.6.1.1, 2.6.1.57, 2.6.1.27
   2-Oxoglutarate + 5-Hydroxy-L-tryptophan <=> L-Glutamate + 5-Hydroxyindolepyruvate  (cytosol)
   Genes: k141_598_653_1840

indole-3-acetate biosynthesis VI (bacteria)
1. L-Tryptophan:2-oxoglutarate aminotransferase (rxn00483_c0), EC 2.6.1.1, 2.6.1.57, 2.6.1.27
   2-Oxoglutarate + L-Tryptophan <=> L-Glutamate + Indolepyruvate  (cytosol)
   Genes: k141_598_653_1840
2. 5-Hydroxy-L-tryptophan:2-oxoglutarate aminotransferase (rxn01947_c0), EC 2.6.1.1, 2.6.1.57, 2.6.1.27
   2-Oxoglutarate + 5-Hydroxy-L-tryptophan <=> L-Glutamate + 5-Hydroxyindolepyruvate  (cytosol)
   Genes: k141_598_653_1840

L-tryptophan degradation IV (via indole-3-lactate)
1. L-Tryptophan:2-oxoglutarate aminotransferase (rxn00483_c0), EC 2.6.1.1, 2.6.1.57, 2.6.1.27
   2-Oxoglutarate + L-Tryptophan <=> L-Glutamate + Indolepyruvate  (cytosol)
   Genes: k141_598_653_1840
2. 5-Hydroxy-L-tryptophan:2-oxoglutarate aminotransferase (rxn01947_c0), EC 2.6.1.1, 2.6.1.57, 2.6.1.27
   2-Oxoglutarate + 5-Hydroxy-L-tryptophan <=> L-Glutamate + 5-Hydroxyindolepyruvate  (cytosol)
   Genes: k141_598_653_1840

L-tyrosine degradation I
1. L-Tryptophan:2-oxoglutarate aminotransferase (rxn00483_c0), EC 2.6.1.1, 2.6.1.57, 2.6.1.27
   2-Oxoglutarate + L-Tryptophan <=> L-Glutamate + Indolepyruvate  (cytosol)
   Genes: k141_598_653_1840
2. 5-Hydroxy-L-tryptophan:2-oxoglutarate aminotransferase (rxn01947_c0), EC 2.6.1.1, 2.6.1.57, 2.6.1.27
   2-Oxoglutarate + 5-Hydroxy-L-tryptophan <=> L-Glutamate + 5-Hydroxyindolepyruvate  (cytosol)
   Genes: k141_598_653_1840

L-tyrosine biosynthesis I
1. L-Tryptophan:2-oxoglutarate aminotransferase (rxn00483_c0), EC 2.6.1.1, 2.6.1.57, 2.6.1.27
   2-Oxoglutarate + L-Tryptophan <=> L-Glutamate + Indolepyruvate  (cytosol)
   Genes: k141_598_653_1840
2. 5-Hydroxy-L-tryptophan:2-oxoglutarate aminotransferase (rxn01947_c0), EC 2.6.1.1, 2.6.1.57, 2.6.1.27
   2-Oxoglutarate + 5-Hydroxy-L-tryptophan <=> L-Glutamate + 5-Hydroxyindolepyruvate  (cytosol)
   Genes: k141_598_653_1840

Dummy subsystem
1. L-Tryptophan:2-oxoglutarate aminotransferase (rxn00483_c0), EC 2.6.1.1, 2.6.1.57, 2.6.1.27
   2-Oxoglutarate + L-Tryptophan <=> L-Glutamate + Indolepyruvate  (cytosol)
   Genes: k141_598_653_1840
2. 5-Hydroxy-L-tryptophan:2-oxoglutarate aminotransferase (rxn01947_c0), EC 2.6.1.1, 2.6.1.57, 2.6.1.27
   2-Oxoglutarate + 5-Hydroxy-L-tryptophan <=> L-Glutamate + 5-Hydroxyindolepyruvate  (cytosol)
   Genes: k141_598_653_1840

L-homophenylalanine biosynthesis
1. L-Phenylalanine:2-oxoglutarate aminotransferase (rxn00493_c0), EC 2.6.1.1, 2.6.1.57, 2.6.1.27
   2-Oxoglutarate + L-Phenylalanine <=> L-Glutamate + Phenylpyruvate  (cytosol)
   Genes: k141_598_653_1840

pyruvate fermentation to lactate
1. (S)-Lactate:NAD+ oxidoreductase (rxn00499_c0), EC 1.1.1.27
   NAD + L-Lactate <=> H+ + Pyruvate + NADH  (cytosol)
   Genes: k141_787_2885_3799
2. 3-Mercaptolactate:NAD+ oxidoreductase (rxn02228_c0), EC 1.1.1.27
   NAD + 3-Mercaptolactate <=> H+ + NADH + Mercaptopyruvate  (cytosol)
   Genes: k141_787_2885_3799

PWY-8086-GS
1. (S)-Lactate:NAD+ oxidoreductase (rxn00499_c0), EC 1.1.1.27
   NAD + L-Lactate <=> H+ + Pyruvate + NADH  (cytosol)
   Genes: k141_787_2885_3799
2. 3-Mercaptolactate:NAD+ oxidoreductase (rxn02228_c0), EC 1.1.1.27
   NAD + 3-Mercaptolactate <=> H+ + NADH + Mercaptopyruvate  (cytosol)
   Genes: k141_787_2885_3799

CMP-legionaminate biosynthesis I
1. L-glutamine:D-fructose-6-phosphate isomerase (deaminating) (rxn00555_c0), EC 2.6.1.16, 5.3.1.19
   L-Glutamine + D-fructose-6-phosphate <=> L-Glutamate + D-Glucosamine phosphate  (cytosol)
   Genes: k141_644_191_1939
2. L-glutamine:D-fructose-6-phosphate isomerase (deaminating) (rxn15064_c0), EC 2.6.1.16, 5.3.1.19
   L-Glutamine + 6-O-phosphonato-beta-D-fructofuranose <=> L-Glutamate + D-Glucosamine phosphate  (cytosol)
   Genes: k141_644_191_1939

glycerol degradation I
1. ATP:glycerol 3-phosphotransferase (rxn00615_c0), EC 2.7.1.30
   ATP + Glycerol => H+ + ADP + Glycerol-3-phosphate  (cytosol)
   Genes: k141_964_1355_81

L-cysteine degradation III
1. L-Cysteine:2-oxoglutarate aminotransferase (rxn00647_c0), EC 2.6.1.1
   2-Oxoglutarate + L-Cysteine <=> L-Glutamate + Mercaptopyruvate  (cytosol)
   Genes: k141_598_653_1840

glycine biosynthesis I
1. 5,10-Methylenetetrahydrofolate:glycine hydroxymethyltransferase (rxn00692_c0), EC 2.1.2.1
   H2O + Glycine + 5-10-Methylenetetrahydrofolate <=> L-Serine + Tetrahydrofolate  (cytosol)
   Genes: k141_197_1232_3
2. 5,10-methylenetetrahydromethanopterin:glycine hydroxymethyltransferase (rxn15964_c0), EC 2.1.2.1
   L-Serine + H4MPT => H2O + Glycine + 5,10-Methylenetetrahydromethanopterin  (cytosol)
   Genes: k141_197_1232_3 Closed in the default model.

folate polyglutamylation
1. 5,10-Methylenetetrahydrofolate:glycine hydroxymethyltransferase (rxn00692_c0), EC 2.1.2.1
   H2O + Glycine + 5-10-Methylenetetrahydrofolate <=> L-Serine + Tetrahydrofolate  (cytosol)
   Genes: k141_197_1232_3
2. 5,10-methylenetetrahydromethanopterin:glycine hydroxymethyltransferase (rxn15964_c0), EC 2.1.2.1
   L-Serine + H4MPT => H2O + Glycine + 5,10-Methylenetetrahydromethanopterin  (cytosol)
   Genes: k141_197_1232_3 Closed in the default model.

ethanol degradation I
1. Glycerol:NAD+ oxidoreductase (rxn00763_c0), EC 1.1.1.21, 1.1.1.139
   NAD + Glycerol <=> H+ + NADH + D-Glyceraldehyde  (cytosol)
   Genes: k141_935_1976_1185

L-tryptophan degradation V (side chain pathway)
1. Glycerol:NAD+ oxidoreductase (rxn00763_c0), EC 1.1.1.21, 1.1.1.139
   NAD + Glycerol <=> H+ + NADH + D-Glyceraldehyde  (cytosol)
   Genes: k141_935_1976_1185

pyruvate fermentation to ethanol II
1. Glycerol:NAD+ oxidoreductase (rxn00763_c0), EC 1.1.1.21, 1.1.1.139
   NAD + Glycerol <=> H+ + NADH + D-Glyceraldehyde  (cytosol)
   Genes: k141_935_1976_1185

pyruvate fermentation to ethanol III
1. Glycerol:NAD+ oxidoreductase (rxn00763_c0), EC 1.1.1.21, 1.1.1.139
   NAD + Glycerol <=> H+ + NADH + D-Glyceraldehyde  (cytosol)
   Genes: k141_935_1976_1185

ethanol degradation II
1. Glycerol:NAD+ oxidoreductase (rxn00763_c0), EC 1.1.1.21, 1.1.1.139
   NAD + Glycerol <=> H+ + NADH + D-Glyceraldehyde  (cytosol)
   Genes: k141_935_1976_1185

purine ribonucleosides degradation
1. D-Ribose 1,5-phosphomutase (rxn00778_c0), EC 5.4.2.2, 2.7.5.1
   Ribose 1-phosphate <=> ribose-5-phosphate  (cytosol)
   Genes: k141_1047_3522_1918
2. D-Ribose 1,5-phosphomutase (rxn15115_c0), EC 5.4.2.2, 2.7.5.1
   Ribose 1-phosphate <=> alpha-D-Ribose 5-phosphate  (cytosol)
   Genes: k141_1047_3522_1918

2'-deoxy-alpha-D-ribose 1-phosphate degradation
1. D-Ribose 1,5-phosphomutase (rxn00778_c0), EC 5.4.2.2, 2.7.5.1
   Ribose 1-phosphate <=> ribose-5-phosphate  (cytosol)
   Genes: k141_1047_3522_1918
2. D-Ribose 1,5-phosphomutase (rxn15115_c0), EC 5.4.2.2, 2.7.5.1
   Ribose 1-phosphate <=> alpha-D-Ribose 5-phosphate  (cytosol)
   Genes: k141_1047_3522_1918

pyrimidine ribonucleosides salvage II
1. Uridine ribohydrolase (rxn00797_c0), EC 3.2.2.3
   H2O + Uridine <=> Uracil + D-Ribose  (cytosol)
   Genes: k141_615_917_2632
2. Uridine ribohydrolase (rxn15118_c0), EC 3.2.2.3
   H2O + Uridine <=> Uracil + beta-D-Ribofuranose  (cytosol)
   Genes: k141_615_917_2632

pyrimidine ribonucleosides salvage III
1. Uridine ribohydrolase (rxn00797_c0), EC 3.2.2.3
   H2O + Uridine <=> Uracil + D-Ribose  (cytosol)
   Genes: k141_615_917_2632
2. Uridine ribohydrolase (rxn15118_c0), EC 3.2.2.3
   H2O + Uridine <=> Uracil + beta-D-Ribofuranose  (cytosol)
   Genes: k141_615_917_2632

urea cycle
1. 2-(Nomega-L-arginino)succinate arginine-lyase (fumarate-forming) (rxn00802_c0), EC 4.3.2.1
   L-Argininosuccinate <=> Fumarate + L-Arginine  (cytosol)
   Genes: k141_507_2369_1254

formate assimilation into 5,10-methylenetetrahydrofolate
1. 5,10-methylenetetrahydrofolate:NADP+ oxidoreductase (rxn00907_c0), EC 1.5.1.5
   NADP + 5-10-Methylenetetrahydrofolate <=> NADPH + 5-10-Methenyltetrahydrofolate  (cytosol)
   Genes: k141_110_1141_311
2. 5,10-Methenyltetrahydrofolate 5-hydrolase(decyclizing) (rxn01211_c0), EC 3.5.4.9
   H2O + 5-10-Methenyltetrahydrofolate <=> H+ + 10-Formyltetrahydrofolate  (cytosol)
   Genes: k141_110_1141_311

formaldehyde oxidation VII (THF pathway)
1. 5,10-methylenetetrahydrofolate:NADP+ oxidoreductase (rxn00907_c0), EC 1.5.1.5
   NADP + 5-10-Methylenetetrahydrofolate <=> NADPH + 5-10-Methenyltetrahydrofolate  (cytosol)
   Genes: k141_110_1141_311
2. 5,10-Methenyltetrahydrofolate 5-hydrolase(decyclizing) (rxn01211_c0), EC 3.5.4.9
   H2O + 5-10-Methenyltetrahydrofolate <=> H+ + 10-Formyltetrahydrofolate  (cytosol)
   Genes: k141_110_1141_311

LWP-GS
1. 5,10-methylenetetrahydrofolate:NADP+ oxidoreductase (rxn00907_c0), EC 1.5.1.5
   NADP + 5-10-Methylenetetrahydrofolate <=> NADPH + 5-10-Methenyltetrahydrofolate  (cytosol)
   Genes: k141_110_1141_311
2. 5,10-Methenyltetrahydrofolate 5-hydrolase(decyclizing) (rxn01211_c0), EC 3.5.4.9
   H2O + 5-10-Methenyltetrahydrofolate <=> H+ + 10-Formyltetrahydrofolate  (cytosol)
   Genes: k141_110_1141_311

trehalose degradation VI (periplasmic)
1. D-glucose 1-epimerase (rxn01171_c0), EC 5.1.3.3
   D-Glucose <=> beta-D-Glucose  (cytosol)
   Genes: k141_630_1825_797
2. aldose-1-epimerase (rxn08582_c0), EC 5.1.3.3
   beta D-Galactose <=> Galactose  (cytosol)
   Genes: k141_630_1825_797

D-arabitol degradation
1. ATP:D-xylulose 5-phosphotransferase (rxn01199_c0), EC 2.7.1.17
   ATP + D-Lyxulose => H+ + ADP + D-Xylulose5-phosphate  (cytosol)
   Genes: k141_933_11_1144

xylitol degradation
1. ATP:D-xylulose 5-phosphotransferase (rxn01199_c0), EC 2.7.1.17
   ATP + D-Lyxulose => H+ + ADP + D-Xylulose5-phosphate  (cytosol)
   Genes: k141_933_11_1144

D-xylose degradation I
1. ATP:D-xylulose 5-phosphotransferase (rxn01199_c0), EC 2.7.1.17
   ATP + D-Lyxulose => H+ + ADP + D-Xylulose5-phosphate  (cytosol)
   Genes: k141_933_11_1144

tetrahydrofolate salvage from 5,10-methenyltetrahydrofolate
1. 5,10-Methenyltetrahydrofolate 5-hydrolase(decyclizing) (rxn01211_c0), EC 3.5.4.9
   H2O + 5-10-Methenyltetrahydrofolate <=> H+ + 10-Formyltetrahydrofolate  (cytosol)
   Genes: k141_110_1141_311

L-tyrosine biosynthesis II
1. L-arogenate:2-oxoglutarate aminotransferase (rxn01270_c0), EC 2.6.1.78
   Oxaloacetate + Pretyrosine <=> L-Aspartate + Prephenate  (cytosol)
   Genes: k141_598_665_1825
2. L-arogenate:2-oxoglutarate aminotransferase (rxn05036_c0), EC 2.6.1.79
   2-Oxoglutarate + Pretyrosine <=> L-Glutamate + Prephenate  (cytosol)
   Genes: k141_598_653_1840

L-phenylalanine biosynthesis II
1. L-arogenate:2-oxoglutarate aminotransferase (rxn01270_c0), EC 2.6.1.78
   Oxaloacetate + Pretyrosine <=> L-Aspartate + Prephenate  (cytosol)
   Genes: k141_598_665_1825
2. L-arogenate:2-oxoglutarate aminotransferase (rxn05036_c0), EC 2.6.1.79
   2-Oxoglutarate + Pretyrosine <=> L-Glutamate + Prephenate  (cytosol)
   Genes: k141_598_653_1840

L-tyrosine biosynthesis III
1. L-arogenate:2-oxoglutarate aminotransferase (rxn01270_c0), EC 2.6.1.78
   Oxaloacetate + Pretyrosine <=> L-Aspartate + Prephenate  (cytosol)
   Genes: k141_598_665_1825
2. L-arogenate:2-oxoglutarate aminotransferase (rxn05036_c0), EC 2.6.1.79
   2-Oxoglutarate + Pretyrosine <=> L-Glutamate + Prephenate  (cytosol)
   Genes: k141_598_653_1840

beta-(1,4)-mannan degradation
1. D-Mannose 6-phosphate 1,6-phosphomutase (rxn01329_c0), EC 5.4.2.8, 2.7.5.7
   D-mannose-6-phosphate <=> D-Mannose1-phosphate  (cytosol)
   Genes: k141_1047_3642_1882

beta-1,4-D-mannosyl-N-acetyl-D-glucosamine degradation
1. D-Mannose 6-phosphate 1,6-phosphomutase (rxn01329_c0), EC 5.4.2.8, 2.7.5.7
   D-mannose-6-phosphate <=> D-Mannose1-phosphate  (cytosol)
   Genes: k141_1047_3642_1882

3-dehydroquinate biosynthesis I
1. Phosphoenolpyruvate:D-erythrose-4-phosphate C-(1-carboxyvinyl)transferase (phosphate hydrolysing, 2-carboxy-2-oxoethyl-forming) (rxn01332_c0), EC 2.5.1.54, 4.1.2.15
   H2O + Phosphoenolpyruvate + D-Erythrose4-phosphate => Phosphate + DAHP  (cytosol)
   Genes: k141_1015_4337_3345
2. 2-Dehydro-3-deoxy-D-arabino-heptonate 7-phosphate phosphate-lyase (cyclyzing) (rxn02212_c0), EC 4.2.3.4, 4.6.1.3
   DAHP => Phosphate + 5-Dehydroquinate  (cytosol)
   Genes: k141_493_632_1657

L-lysine biosynthesis V
1. L-2-Aminoadipate:2-oxoglutarate aminotransferase (rxn01423_c0), EC 2.6.1.39
   2-Oxoglutarate + L-2-Aminoadipate <=> L-Glutamate + 2-Oxoadipate  (cytosol)
   Genes: k141_598_662_1846

L-lysine degradation V
1. L-2-Aminoadipate:2-oxoglutarate aminotransferase (rxn01423_c0), EC 2.6.1.39
   2-Oxoglutarate + L-2-Aminoadipate <=> L-Glutamate + 2-Oxoadipate  (cytosol)
   Genes: k141_598_662_1846

L-arabinose degradation III
1. L-Arabinonate hydro-lyase (rxn01828_c0), EC 4.2.1.25
   L-Arabinonate => H2O + 2-Dehydro-3-deoxy-L-pentonate  (cytosol)
   Genes: k141_649_1844_474

L-arabinose degradation V
1. L-Arabinonate hydro-lyase (rxn01828_c0), EC 4.2.1.25
   L-Arabinonate => H2O + 2-Dehydro-3-deoxy-L-pentonate  (cytosol)
   Genes: k141_649_1844_474

1,2-propanediol biosynthesis from lactate (engineered)
1. Propane-1,2-diol:NAD+ 1-oxidoreductase (rxn01879_c0), EC 1.1.1.21, 1.1.1.139
   NADP + 1,2-Propanediol <=> H+ + NADPH + Lactaldehyde  (cytosol)
   Genes: k141_935_1976_1185
2. Propane-1,2-diol:NAD+ 1-oxidoreductase (rxn15345_c0), EC 1.1.1.21, 1.1.1.139
   NADP + (2S)-propane-1,2-diol <=> H+ + NADPH + L-Lactaldehyde  (cytosol)
   Genes: k141_935_1976_1185

D-galactonate degradation
1. D-Galactonate hydro-lyase (rxn02173_c0), EC 4.2.1.140, 4.2.1.6
   D-Galactonate => H2O + 2-Dehydro-3-deoxy-D-galactonate  (cytosol)
   Genes: k141_649_1844_474

nicotinate degradation III
1. (2R,3S)-2,3-dimethylmalate hydro-lyase (dimethylmaleate-forming) (rxn02202_c0), EC 4.2.1.85
   2,3-Dimethylmalate <=> H2O + Dimethylmaleic acid  (cytosol)
   Genes: k141_336_275_1522 and k141_336_1528_2004

galactitol degradation
1. ATP:D-tagatose-6-phosphate 1-phosphotransferase (rxn02314_c0), EC 2.7.1.11
   ATP + D-Tagatose 6-phosphate => H+ + ADP + D-Tagatose 1,6-biphosphate  (cytosol)
   Genes: k141_981_4457_5413 or k141_983_2263_1187

lactose and galactose degradation I
1. ATP:D-tagatose-6-phosphate 1-phosphotransferase (rxn02314_c0), EC 2.7.1.11
   ATP + D-Tagatose 6-phosphate => H+ + ADP + D-Tagatose 1,6-biphosphate  (cytosol)
   Genes: k141_981_4457_5413 or k141_983_2263_1187

fructose degradation
1. ATP:D-tagatose-6-phosphate 1-phosphotransferase (rxn02314_c0), EC 2.7.1.11
   ATP + D-Tagatose 6-phosphate => H+ + ADP + D-Tagatose 1,6-biphosphate  (cytosol)
   Genes: k141_981_4457_5413 or k141_983_2263_1187

N-acetyl-D-galactosamine degradation
1. ATP:D-tagatose-6-phosphate 1-phosphotransferase (rxn02314_c0), EC 2.7.1.11
   ATP + D-Tagatose 6-phosphate => H+ + ADP + D-Tagatose 1,6-biphosphate  (cytosol)
   Genes: k141_981_4457_5413 or k141_983_2263_1187

D-galactosamine and N-acetyl-D-galactosamine degradation
1. ATP:D-tagatose-6-phosphate 1-phosphotransferase (rxn02314_c0), EC 2.7.1.11
   ATP + D-Tagatose 6-phosphate => H+ + ADP + D-Tagatose 1,6-biphosphate  (cytosol)
   Genes: k141_981_4457_5413 or k141_983_2263_1187

NAD biosynthesis from 2-amino-3-carboxymuconate semialdehyde
1. Nicotinate-nucleotide:pyrophosphate phosphoribosyltransferase (carboxylating) (rxn02402_c0), EC 2.4.2.19
   H+ + PRPP + Quinolinate => CO2 + PPi + Nicotinate ribonucleotide  (cytosol)
   Genes: k141_751_2947_2147

NAD de novo biosynthesis IV (anaerobic)
1. Nicotinate-nucleotide:pyrophosphate phosphoribosyltransferase (carboxylating) (rxn02402_c0), EC 2.4.2.19
   H+ + PRPP + Quinolinate => CO2 + PPi + Nicotinate ribonucleotide  (cytosol)
   Genes: k141_751_2947_2147

NAD de novo biosynthesis III
1. Nicotinate-nucleotide:pyrophosphate phosphoribosyltransferase (carboxylating) (rxn02402_c0), EC 2.4.2.19
   H+ + PRPP + Quinolinate => CO2 + PPi + Nicotinate ribonucleotide  (cytosol)
   Genes: k141_751_2947_2147

NAD de novo biosynthesis I (from aspartate)
1. Nicotinate-nucleotide:pyrophosphate phosphoribosyltransferase (carboxylating) (rxn02402_c0), EC 2.4.2.19
   H+ + PRPP + Quinolinate => CO2 + PPi + Nicotinate ribonucleotide  (cytosol)
   Genes: k141_751_2947_2147

2,5-xylenol and 3,5-xylenol degradation
1. (R)-2-Methylmalate hydro-lyase (rxn02749_c0), EC 4.2.1.35
   D-Citramalate <=> H2O + Citraconate  (cytosol)
   Genes: k141_336_275_1522

5-aminoimidazole ribonucleotide biosynthesis I
1. 5-Phospho-D-ribosylamine:glycine ligase (ADP-forming) (rxn02895_c0), EC 6.3.4.13, 6.3.1.3
   ATP + Glycine + 5-Phosphoribosylamine => H+ + ADP + Phosphate + GAR  (cytosol)
   Genes: k141_146_1_1017

5-aminoimidazole ribonucleotide biosynthesis II
1. 5-Phospho-D-ribosylamine:glycine ligase (ADP-forming) (rxn02895_c0), EC 6.3.4.13, 6.3.1.3
   ATP + Glycine + 5-Phosphoribosylamine => H+ + ADP + Phosphate + GAR  (cytosol)
   Genes: k141_146_1_1017

pyridoxal 5'-phosphate biosynthesis I
1. 3-Phosphoserine:2-oxoglutarate aminotransferase (rxn02914_c0), EC 2.6.1.52
   2-Oxoglutarate + phosphoserine <=> L-Glutamate + 3-Phosphonooxypyruvate  (cytosol)
   Genes: k141_427_3576_4646
2. O-Phospho-4-hydroxy-L-threonine:2-oxoglutarate aminotransferase (rxn03445_c0), EC 2.6.1.52
   2-Oxoglutarate + 4-(Phosphonooxy)-threonine <=> L-Glutamate + 2-Oxo-3-hydroxy-4-phosphobutanoate  (cytosol)
   Genes: k141_427_3576_4646

L-serine biosynthesis I
1. 3-Phosphoserine:2-oxoglutarate aminotransferase (rxn02914_c0), EC 2.6.1.52
   2-Oxoglutarate + phosphoserine <=> L-Glutamate + 3-Phosphonooxypyruvate  (cytosol)
   Genes: k141_427_3576_4646
2. O-Phospho-4-hydroxy-L-threonine:2-oxoglutarate aminotransferase (rxn03445_c0), EC 2.6.1.52
   2-Oxoglutarate + 4-(Phosphonooxy)-threonine <=> L-Glutamate + 2-Oxo-3-hydroxy-4-phosphobutanoate  (cytosol)
   Genes: k141_427_3576_4646

L-lyxose degradation
1. L-ribulose-5-phosphate 4-epimerase (rxn04082_c0), EC 5.1.3.4
   L-ribulose-5-phosphate <=> D-Xylulose5-phosphate  (cytosol)
   Genes: k141_879_877_1563

L-ascorbate degradation I (bacterial, anaerobic)
1. L-ribulose-5-phosphate 4-epimerase (rxn04082_c0), EC 5.1.3.4
   L-ribulose-5-phosphate <=> D-Xylulose5-phosphate  (cytosol)
   Genes: k141_879_877_1563

L-ascorbate degradation II (bacterial, aerobic)
1. L-ribulose-5-phosphate 4-epimerase (rxn04082_c0), EC 5.1.3.4
   L-ribulose-5-phosphate <=> D-Xylulose5-phosphate  (cytosol)
   Genes: k141_879_877_1563

acyl-[acyl-carrier protein] thioesterase pathway
1. Dodecanoyl-[acyl-carrier-protein] hydrolase (rxn06556_c0), EC 3.1.2.21
   H2O + Dodecanoyl-ACP => H+ + ddca + ACP  (cytosol)
   Genes: k141_755_2_2002

palmitoleate biosynthesis II (plants and bacteria)
1. Dodecanoyl-[acyl-carrier-protein] hydrolase (rxn06556_c0), EC 3.1.2.21
   H2O + Dodecanoyl-ACP => H+ + ddca + ACP  (cytosol)
   Genes: k141_755_2_2002

palmitate biosynthesis II (type II fatty acid synthase)
1. Dodecanoyl-[acyl-carrier-protein] hydrolase (rxn06556_c0), EC 3.1.2.21
   H2O + Dodecanoyl-ACP => H+ + ddca + ACP  (cytosol)
   Genes: k141_755_2_2002

cis-vaccenate biosynthesis
1. Dodecanoyl-[acyl-carrier-protein] hydrolase (rxn06556_c0), EC 3.1.2.21
   H2O + Dodecanoyl-ACP => H+ + ddca + ACP  (cytosol)
   Genes: k141_755_2_2002

stearate biosynthesis II (bacteria and plants)
1. Dodecanoyl-[acyl-carrier-protein] hydrolase (rxn06556_c0), EC 3.1.2.21
   H2O + Dodecanoyl-ACP => H+ + ddca + ACP  (cytosol)
   Genes: k141_755_2_2002

palmitate biosynthesis I (type I fatty acid synthase)
1. Dodecanoyl-[acyl-carrier-protein] hydrolase (rxn06556_c0), EC 3.1.2.21
   H2O + Dodecanoyl-ACP => H+ + ddca + ACP  (cytosol)
   Genes: k141_755_2_2002

palmitoleate biosynthesis I (from (5Z)-dodec-5-enoate)
1. Dodecanoyl-[acyl-carrier-protein] hydrolase (rxn06556_c0), EC 3.1.2.21
   H2O + Dodecanoyl-ACP => H+ + ddca + ACP  (cytosol)
   Genes: k141_755_2_2002

bacterial bioluminescence
1. Dodecanoyl-[acyl-carrier-protein] hydrolase (rxn06556_c0), EC 3.1.2.21
   H2O + Dodecanoyl-ACP => H+ + ddca + ACP  (cytosol)
   Genes: k141_755_2_2002

mycobacterial sulfolipid biosynthesis
1. Dodecanoyl-[acyl-carrier-protein] hydrolase (rxn06556_c0), EC 3.1.2.21
   H2O + Dodecanoyl-ACP => H+ + ddca + ACP  (cytosol)
   Genes: k141_755_2_2002

PWY-8279
1. Dodecanoyl-[acyl-carrier-protein] hydrolase (rxn06556_c0), EC 3.1.2.21
   H2O + Dodecanoyl-ACP => H+ + ddca + ACP  (cytosol)
   Genes: k141_755_2_2002

stearate biosynthesis IV
1. Dodecanoyl-[acyl-carrier-protein] hydrolase (rxn06556_c0), EC 3.1.2.21
   H2O + Dodecanoyl-ACP => H+ + ddca + ACP  (cytosol)
   Genes: k141_755_2_2002

pyrimidine deoxyribonucleotide phosphorylation
1. ATP:deoxynucleoside-phosphate phosphotransferase (rxn06630_c0), EC 2.7.4.25, 2.7.4.14, 2.7.4.13
   ATP + Deoxynucleoside phosphate <=> ADP + Deoxynucleoside diphosphate  (cytosol)
   Genes: k141_976_7195_6557

L-arginine degradation IX (arginine:pyruvate transaminase pathway)
1. L-arginine:pyruvate aminotransferase (rxn11731_c0), EC 2.6.1.84
   Pyruvate + L-Arginine <=> L-Alanine + 2-Oxo-5-guanidinopentanoate  (cytosol)
   Genes: k141_598_665_1825

hydrogen production I
1. electron bifurcating hydrogenase (NAD, ferredoxin) (rxn16350_c0), EC 1.12.1.4
   3 H+ + NADH + 2 Reducedferredoxin => NAD + 2 Oxidizedferredoxin + 2 H2  (cytosol)
   Genes: k141_460_2499_790 and k141_460_4420_2531

L-alanine biosynthesis III
1. RXN-9787 (rxn25837_c0), EC 2.8.1.7
   L-Cysteine + a [ThiI sulfur-carrier protein]-L-cysteine => L-Alanine + a ThiI persulfide  (cytosol)
   Genes: k141_555_1763_774
2. RXN-9788 (rxn25838_c0), EC 2.8.1.7
   2 Reducedferredoxin + a ThiI persulfide + Adenylated-ThiS-Proteins => AMP + 2 Oxidizedferredoxin + a [ThiI sulfur-carrier protein]-L-cysteine + C-terminal Gly-NH-CH(2)-C(O)SH residue  (cytosol)
   Genes: k141_555_1763_774

molybdopterin biosynthesis
1. RXN-9787 (rxn25837_c0), EC 2.8.1.7
   L-Cysteine + a [ThiI sulfur-carrier protein]-L-cysteine => L-Alanine + a ThiI persulfide  (cytosol)
   Genes: k141_555_1763_774
2. RXN-9788 (rxn25838_c0), EC 2.8.1.7
   2 Reducedferredoxin + a ThiI persulfide + Adenylated-ThiS-Proteins => AMP + 2 Oxidizedferredoxin + a [ThiI sulfur-carrier protein]-L-cysteine + C-terminal Gly-NH-CH(2)-C(O)SH residue  (cytosol)
   Genes: k141_555_1763_774

thiazole component of thiamine diphosphate biosynthesis II
1. RXN-9787 (rxn25837_c0), EC 2.8.1.7
   L-Cysteine + a [ThiI sulfur-carrier protein]-L-cysteine => L-Alanine + a ThiI persulfide  (cytosol)
   Genes: k141_555_1763_774
2. RXN-9788 (rxn25838_c0), EC 2.8.1.7
   2 Reducedferredoxin + a ThiI persulfide + Adenylated-ThiS-Proteins => AMP + 2 Oxidizedferredoxin + a [ThiI sulfur-carrier protein]-L-cysteine + C-terminal Gly-NH-CH(2)-C(O)SH residue  (cytosol)
   Genes: k141_555_1763_774

thiazole component of thiamine diphosphate biosynthesis I
1. RXN-9787 (rxn25837_c0), EC 2.8.1.7
   L-Cysteine + a [ThiI sulfur-carrier protein]-L-cysteine => L-Alanine + a ThiI persulfide  (cytosol)
   Genes: k141_555_1763_774
2. RXN-9788 (rxn25838_c0), EC 2.8.1.7
   2 Reducedferredoxin + a ThiI persulfide + Adenylated-ThiS-Proteins => AMP + 2 Oxidizedferredoxin + a [ThiI sulfur-carrier protein]-L-cysteine + C-terminal Gly-NH-CH(2)-C(O)SH residue  (cytosol)
   Genes: k141_555_1763_774

[2Fe-2S] iron-sulfur cluster biosynthesis
1. RXN-9787 (rxn25837_c0), EC 2.8.1.7
   L-Cysteine + a [ThiI sulfur-carrier protein]-L-cysteine => L-Alanine + a ThiI persulfide  (cytosol)
   Genes: k141_555_1763_774
2. RXN-9788 (rxn25838_c0), EC 2.8.1.7
   2 Reducedferredoxin + a ThiI persulfide + Adenylated-ThiS-Proteins => AMP + 2 Oxidizedferredoxin + a [ThiI sulfur-carrier protein]-L-cysteine + C-terminal Gly-NH-CH(2)-C(O)SH residue  (cytosol)
   Genes: k141_555_1763_774

tRNA-uridine 2-thiolation and selenation (bacteria)
1. RXN-9787 (rxn25837_c0), EC 2.8.1.7
   L-Cysteine + a [ThiI sulfur-carrier protein]-L-cysteine => L-Alanine + a ThiI persulfide  (cytosol)
   Genes: k141_555_1763_774
2. RXN-9788 (rxn25838_c0), EC 2.8.1.7
   2 Reducedferredoxin + a ThiI persulfide + Adenylated-ThiS-Proteins => AMP + 2 Oxidizedferredoxin + a [ThiI sulfur-carrier protein]-L-cysteine + C-terminal Gly-NH-CH(2)-C(O)SH residue  (cytosol)
   Genes: k141_555_1763_774

bis(guanylyl molybdopterin) cofactor sulfurylation
1. RXN-9787 (rxn25837_c0), EC 2.8.1.7
   L-Cysteine + a [ThiI sulfur-carrier protein]-L-cysteine => L-Alanine + a ThiI persulfide  (cytosol)
   Genes: k141_555_1763_774
2. RXN-9788 (rxn25838_c0), EC 2.8.1.7
   2 Reducedferredoxin + a ThiI persulfide + Adenylated-ThiS-Proteins => AMP + 2 Oxidizedferredoxin + a [ThiI sulfur-carrier protein]-L-cysteine + C-terminal Gly-NH-CH(2)-C(O)SH residue  (cytosol)
   Genes: k141_555_1763_774

cytidylyl molybdenum cofactor sulfurylation
1. RXN-9787 (rxn25837_c0), EC 2.8.1.7
   L-Cysteine + a [ThiI sulfur-carrier protein]-L-cysteine => L-Alanine + a ThiI persulfide  (cytosol)
   Genes: k141_555_1763_774
2. RXN-9788 (rxn25838_c0), EC 2.8.1.7
   2 Reducedferredoxin + a ThiI persulfide + Adenylated-ThiS-Proteins => AMP + 2 Oxidizedferredoxin + a [ThiI sulfur-carrier protein]-L-cysteine + C-terminal Gly-NH-CH(2)-C(O)SH residue  (cytosol)
   Genes: k141_555_1763_774

THIAZOLE-SYN-GS1
1. RXN-9787 (rxn25837_c0), EC 2.8.1.7
   L-Cysteine + a [ThiI sulfur-carrier protein]-L-cysteine => L-Alanine + a ThiI persulfide  (cytosol)
   Genes: k141_555_1763_774
2. RXN-9788 (rxn25838_c0), EC 2.8.1.7
   2 Reducedferredoxin + a ThiI persulfide + Adenylated-ThiS-Proteins => AMP + 2 Oxidizedferredoxin + a [ThiI sulfur-carrier protein]-L-cysteine + C-terminal Gly-NH-CH(2)-C(O)SH residue  (cytosol)
   Genes: k141_555_1763_774

ISOBILE-BIOSYN
1. 3beta-hydroxycholanate 3-dehydrogenase (NAD+) forming isoLCA (rxn41954_c0), EC 1.1.1.391
   NAD + Isolithocholate <=> H+ + NADH + 3-Oxo-5beta-cholanate  (cytosol)
   Genes: k141_935_1976_1185
2. 3beta-hydroxycholanate 3-dehydrogenase (NAD+) forming isoDCA (rxn42927_c0), EC 1.1.1.391
   NAD + 3beta,12alpha-dihydroxy-5beta-cholan-24-oate <=> H+ + NADH + (5beta,12alpha)-12-hydroxy-3-oxocholan-24-oate  (cytosol)
   Genes: k141_935_1976_1185

NADP-RED-FD-NADH
1. Coupled NADP reduction via ferredoxin and NADH (Nfn) (rxn90018_c0), EC 1.6.1.4
   H+ + 2 NADP + NADH + 2 Reducedferredoxin => 2 NADPH + NAD + 2 Oxidizedferredoxin  (cytosol)
   Genes: k141_1012_1585_2388